# External stimuli response > light > UV-A/blue light > phototropin-mediated photoperception

Organism: Actinidia chinensis
Source: MapMan bin assignment (PLAZA 5.0)

External stimuli response > light > UV-A/blue light > phototropin-mediated photoperception > phototropin photoreceptor (4):
Actinidia07094, Actinidia17979, Actinidia26117, Actinidia37275

External stimuli response > light > UV-A/blue light > phototropin-mediated photoperception > regulator kinase (BLUS) (1):
Actinidia11336

External stimuli response > light > UV-A/blue light > phototropin-mediated photoperception > phototropin signalling factor (PKS) (5):
Actinidia04902, Actinidia10409, Actinidia18379, Actinidia19874, Actinidia37635

External stimuli response > light > UV-A/blue light > phototropin-mediated photoperception > phototropin signalling factor (RPT2) (3):
- Actinidia34503
- Actinidia11633
- Actinidia23831

Identifier: 26.1.2.2
Parent bin: External stimuli response > light > UV-A/blue light
Child terms with annotated genes: External stimuli response > light > UV-A/blue light > phototropin-mediated photoperception > phototropin photoreceptor (4); External stimuli response > light > UV-A/blue light > phototropin-mediated photoperception > regulator kinase (BLUS) (1); External stimuli response > light > UV-A/blue light > phototropin-mediated photoperception > phototropin signalling factor (PKS) (5); External stimuli response > light > UV-A/blue light > phototropin-mediated photoperception > phototropin signalling factor (RPT2) (3)
